Organism: Tolypocladium paradoxum. Proteins placed by automatic annotation (unreviewed entries).

Sub-pathway: L-serine from 3-phospho-D-glycerate
Step 1 of 3: phosphoglycerate dehydrogenase (EC 1.1.1.95). Genes: TPAR_01321 (A0A2S4L7R2)
  (2R)-3-phosphoglycerate + NAD(+) = 3-phosphooxypyruvate + NADH + H(+) [RHEA:12641]
Step 2 of 3: phosphoserine transaminase (EC 2.6.1.52). Genes: TPAR_01073 (A0A2S4L8F9)
  O-phospho-L-serine + 2-oxoglutarate = 3-phosphooxypyruvate + L-glutamate [RHEA:14329]
  4-(phosphooxy)-L-threonine + 2-oxoglutarate = (R)-3-hydroxy-2-oxo-4-phosphooxybutanoate + L-glutamate [RHEA:16573]

Not placed at a step:
Other members. Genes: TPAR_05571 (A0A2S4KVN1)

Pathway: L-serine biosynthesis (amino-acid biosynthesis) in Tolypocladium paradoxum.
